A KEGG organism pathway
Organism: Marilutibacter maris (Prokaryotes > Bacteria > other Gammaproteobacteria > Marilutibacter)
Projected from a reference pathway through KEGG orthologs, so not all of it need apply to this organism.

Genes
- C9I47_0614: arginase [K01476; EC 3.5.3.1]
- C9I47_0930: ubiquinol-cytochrome C reductase [K00411; EC 7.1.1.8]

This pathway is Efferocytosis - Marilutibacter maris.
KEGG pathway lmb04148
Class: Cellular Processes > Transport and catabolism
